Phosphotransferase system (PTS) - Aeromonas caviae
KEGG pathway acav02060
Organism: Aeromonas caviae (Prokaryotes > Bacteria > other Gammaproteobacteria > Aeromonas)
Genes are placed on KEGG's reference pathway by orthology. The organism may not use every step.
Only part of this genome's gene assignments is listed here.
Class: Environmental Information Processing > Membrane transport

[Interactions and regulation (reference wiring, genes placed by orthology)]
VI35_14710 [ptsI] activates VI35_14705 [ptsH] by phosphorylation.
VI35_14705 [ptsH] activates the complex of VI35_14715 [crr] + VI35_15570 [ptsG], VI35_06535 [nagE], VI35_14715 [crr], VI35_14310 [scrA], VI35_11955 [bglF], the complex of VI35_09660 [ascF] + VI35_14715 [crr], the complex of VI35_02510 [treB] + VI35_14715 [crr], VI35_18780 [mtlA] and the complex of VI35_20545 [ulaA] + cmtB + VI35_20540 [ulaB] by phosphorylation.
The complex of VI35_14715 [crr] + VI35_15570 [ptsG] is linked to D-Glucose 6-phosphate (relation type not given).
VI35_06535 [nagE] is linked to N-Acetyl-D-glucosamine 6-phosphate (relation type not given).
VI35_14715 [crr] is linked to Maltose 6'-phosphate/D-Glucose 6-phosphate (relation type not given).
VI35_11955 [bglF] is linked to Arbutin 6-phosphate/Salicin 6-phosphate (relation type not given).
VI35_14310 [scrA] is linked to Sucrose 6-phosphate (relation type not given).
The complex of VI35_09660 [ascF] + VI35_14715 [crr] is linked to Arbutin 6-phosphate/Salicin 6-phosphate/6-Phospho-beta-D-glucosyl-(1,4)-D-glucose (relation type not given).
VI35_14715 [crr] is linked to N-Acetylmuramic acid 6-phosphate (relation type not given).
The complex of VI35_02510 [treB] + VI35_14715 [crr] is linked to alpha,alpha'-Trehalose 6-phosphate (relation type not given).
VI35_18780 [mtlA] is linked to D-Mannitol 1-phosphate (relation type not given).
The complex of VI35_20545 [ulaA] + cmtB + VI35_20540 [ulaB] is linked to L-Ascorbate 6-phosphate (relation type not given).
VI35_14705 [ptsH] activates VI35_11185 [fruA] by phosphorylation.
D-Glucose is linked to the complex of VI35_14715 [crr] + VI35_15570 [ptsG] (relation type not given).
pfkB is linked to beta-D-Fructose 1,6-bisphosphate (relation type not given).
N-Acetyl-D-glucosamine is linked to VI35_06535 [nagE] (relation type not given).
Maltose/D-Glucose is linked to VI35_14715 [crr] (relation type not given).
Sucrose is linked to VI35_14310 [scrA] (relation type not given).
Arbutin/Salicin is linked to VI35_11955 [bglF] (relation type not given).
Arbutin/Salicin/Cellobiose is linked to the complex of VI35_09660 [ascF] + VI35_14715 [crr] (relation type not given).
Nitrogen is linked to VI35_01840 [ptsN] (relation type not given).
VI35_01850 [ptsO] activates VI35_01840 [ptsN] by phosphorylation.
alpha,alpha-Trehalose is linked to the complex of VI35_02510 [treB] + VI35_14715 [crr] (relation type not given).
N-Acetylmuramate is linked to VI35_14715 [crr] (relation type not given).
Mannitol is linked to VI35_18780 [mtlA] (relation type not given).
Ascorbate is linked to the complex of VI35_20545 [ulaA] + cmtB + VI35_20540 [ulaB] (relation type not given).

[Genes]
pfkB (VI35_11190): 1-phosphofructokinase [K00882; EC 2.7.1.56]
VI35_09660: PTS cellobiose/arbutin/salicin transporter subunit IIBC [K02753; EC 2.7.1.-]
VI35_11955: PTS beta-glucoside transporter subunit EIIBCA [K02757; EC 2.7.1.-]
VI35_11185: PTS fructose transporter subunit IIBC [K02770; EC 2.7.1.202]
VI35_14715: PTS glucose transporter subunit IIA [K02777; EC 2.7.1.-]
VI35_15570: PTS glucose transporter subunit IIBC [K02779; EC 2.7.1.199]
VI35_14705: HPr family phosphocarrier protein [K02784]
VI35_18780: PTS mannitol transporter subunit IICBA [K02800; EC 2.7.1.197]
VI35_06535: PTS glucose transporter subunit IIBC [K02804; EC 2.7.1.193]
VI35_01840: PTS IIA-like nitrogen regulatory protein PtsN [K02806; EC 2.7.1.-]
VI35_14310: PTS sucrose transporter subunit IIBC [K02810; EC 2.7.1.211]
VI35_02510: PTS trehalose transporter subunit IIBC [K02819; EC 2.7.1.201]
cmtB (VI35_20535): PTS mannitol transporter subunit IIA [K02821; EC 2.7.1.194]
VI35_20540: PTS ascorbate transporter subunit IIB [K02822; EC 2.7.1.194]
VI35_20545: PTS ascorbate transporter subunit IIC [K03475]
VI35_14710: phosphoenolpyruvate-protein phosphotransferase PtsI [K08483; EC 2.7.3.9]
VI35_01850: HPr family phosphocarrier protein [K08485]
